Pathway: Valine, leucine and isoleucine biosynthesis - Suicoccus acidiformans
KEGG pathway abae00290
Organism: Suicoccus acidiformans (Prokaryotes > Bacteria > Bacilli > Suicoccus)
Projected from a reference pathway through KEGG orthologs, so not all of it need apply to this organism.
Class: Metabolism > Amino acid metabolism

## Valine/isoleucine biosynthesis, pyruvate => valine / 2-oxobutanoate => isoleucine (module M00019, complete in this genome)
1. Pyruvate => (S)-2-Acetolactate. (S)-2-Acetolactate + CO2 <=> 2 Pyruvate (R00226, EC 2.2.1.6). Catalysed by acetolactate synthase I/II/III large subunit: ilvB (CL176_08605); acetolactate synthase I/III small subunit: CL176_08610.
2. (S)-2-Acetolactate <=> 3-Hydroxy-3-methyl-2-oxobutanoic acid (R05071, EC 1.1.1.86). Catalysed by ketol-acid reductoisomerase: CL176_08615.
3. 3-Hydroxy-3-methyl-2-oxobutanoic acid <=> (R)-2,3-Dihydroxy-3-methylbutanoate. (R)-2,3-Dihydroxy-3-methylbutanoate + NADP+ <=> 3-Hydroxy-3-methyl-2-oxobutanoic acid + NADPH + H+ (R04440, EC 1.1.1.86). Catalysed by ketol-acid reductoisomerase: CL176_08615.
Alternative to steps 2-3: (S)-2-Acetolactate => (R)-2,3-Dihydroxy-3-methylbutanoate. (R)-2,3-Dihydroxy-3-methylbutanoate + NADP+ <=> (S)-2-Acetolactate + NADPH + H+ (R04439, EC 1.1.1.86). Catalysed by ketol-acid reductoisomerase: CL176_08615.
4. (R)-2,3-Dihydroxy-3-methylbutanoate => 3-Methyl-2-oxobutanoic acid. (R)-2,3-Dihydroxy-3-methylbutanoate <=> 3-Methyl-2-oxobutanoic acid + H2O (R04441, EC 4.2.1.9). Catalysed by dihydroxy-acid dehydratase: ilvD (CL176_08600).
5. 3-Methyl-2-oxobutanoic acid => L-Valine. L-Valine + 2-Oxoglutarate <=> 3-Methyl-2-oxobutanoic acid + L-Glutamate (R01214, EC 2.6.1.42). Catalysed by branched-chain amino acid aminotransferase: CL176_02915.
6. New starting compound: 2-Oxobutanoate => (S)-2-Aceto-2-hydroxybutanoate. Pyruvate + 2-Oxobutanoate <=> (S)-2-Aceto-2-hydroxybutanoate + CO2 (R08648, EC 2.2.1.6). Catalysed by acetolactate synthase I/II/III large subunit: ilvB; acetolactate synthase I/III small subunit: CL176_08610.
7. (S)-2-Aceto-2-hydroxybutanoate <=> (R)-3-Hydroxy-3-methyl-2-oxopentanoate (R05069, EC 1.1.1.86). Catalysed by ketol-acid reductoisomerase: CL176_08615.
8. (R)-3-Hydroxy-3-methyl-2-oxopentanoate <=> (R)-2,3-Dihydroxy-3-methylpentanoate. (R)-2,3-Dihydroxy-3-methylpentanoate + NADP+ <=> (R)-3-Hydroxy-3-methyl-2-oxopentanoate + NADPH + H+ (R05068, EC 1.1.1.86). Catalysed by ketol-acid reductoisomerase: CL176_08615.
9. (R)-2,3-Dihydroxy-3-methylpentanoate => (S)-3-Methyl-2-oxopentanoic acid. (R)-2,3-Dihydroxy-3-methylpentanoate <=> (S)-3-Methyl-2-oxopentanoic acid + H2O (R05070, EC 4.2.1.9). Catalysed by dihydroxy-acid dehydratase: ilvD.
10. (S)-3-Methyl-2-oxopentanoic acid => L-Isoleucine. L-Isoleucine + 2-Oxoglutarate <=> (S)-3-Methyl-2-oxopentanoic acid + L-Glutamate (R02199, EC 2.6.1.42). Catalysed by branched-chain amino acid aminotransferase: CL176_02915.

## Leucine biosynthesis, 2-oxoisovalerate => 2-oxoisocaproate (module M00432, complete in this genome)
1. 3-Methyl-2-oxobutanoic acid + Acetyl-CoA => alpha-Isopropylmalate. alpha-Isopropylmalate + CoA <=> Acetyl-CoA + 3-Methyl-2-oxobutanoic acid + H2O (R01213, EC 2.3.3.13). Catalysed by 2-isopropylmalate synthase: CL176_10930.
2. alpha-Isopropylmalate <=> (2R,3S)-3-Isopropylmalate. alpha-Isopropylmalate <=> 2-Isopropylmaleate + H2O (R03968, EC 4.2.1.33). Catalysed by 3-isopropylmalate/(R)-2-methylmalate dehydratase large subunit: leuC (CL176_10915); 3-isopropylmalate/(R)-2-methylmalate dehydratase small subunit: leuD (CL176_10910), CL176_10920. Then: (2R,3S)-3-Isopropylmalate <=> 2-Isopropylmaleate + H2O (R04001, EC 4.2.1.33). Catalysed by 3-isopropylmalate/(R)-2-methylmalate dehydratase large subunit: leuC; 3-isopropylmalate/(R)-2-methylmalate dehydratase small subunit: leuD, CL176_10920.
3. (2R,3S)-3-Isopropylmalate => 4-Methyl-2-oxopentanoate. (2R,3S)-3-Isopropylmalate + NAD+ <=> (2S)-2-Isopropyl-3-oxosuccinate + NADH + H+ (R04426, EC 1.1.1.85). Catalysed by 3-isopropylmalate dehydrogenase: leuB (CL176_10925). Then: 4-Methyl-2-oxopentanoate + CO2 <=> (2S)-2-Isopropyl-3-oxosuccinate (R01652). Non-enzymatic.

## Isoleucine biosynthesis, pyruvate => 2-oxobutanoate (module M00535, partly present)
1. Pyruvate => (R)-2-Methylmalate. Reaction R07399. No gene is listed for this step.
2. (R)-2-Methylmalate => 2-Methylmaleate. (R)-2-Methylmalate <=> 2-Methylmaleate + H2O (R03896, EC 4.2.1.35). Catalysed by 3-isopropylmalate/(R)-2-methylmalate dehydratase large subunit: leuC; 3-isopropylmalate/(R)-2-methylmalate dehydratase small subunit: leuD, CL176_10920.
3. 2-Methylmaleate => D-erythro-3-Methylmalate. 2-Methylmaleate + H2O <=> D-erythro-3-Methylmalate (R03898, EC 4.2.1.35). Catalysed by 3-isopropylmalate/(R)-2-methylmalate dehydratase large subunit: leuC; 3-isopropylmalate/(R)-2-methylmalate dehydratase small subunit: leuD, CL176_10920.
4. D-erythro-3-Methylmalate => 2-Oxobutanoate. 2-Oxobutanoate + CO2 + NADH + H+ <=> D-erythro-3-Methylmalate + NAD+ (R00994, EC 1.1.1.85). Catalysed by 3-isopropylmalate dehydrogenase: leuB.

## Further reactions
L-Threonine => 2-Oxobutanoate. L-Threonine <=> 2-Oxobutanoate + Ammonia (R00996, EC 4.3.1.19). Catalysed by threonine dehydratase: CL176_08585.
L-Leucine <=> 4-Methyl-2-oxopentanoate. L-Leucine + 2-Oxoglutarate <=> 4-Methyl-2-oxopentanoate + L-Glutamate (R01090, EC 2.6.1.42). Catalysed by branched-chain amino acid aminotransferase: CL176_02915.

## Modules complete in this genome
Valine/isoleucine biosynthesis, pyruvate => valine / 2-oxobutanoate => isoleucine (M00019)
Isoleucine biosynthesis, threonine => 2-oxobutanoate => isoleucine (M00570)
Leucine biosynthesis, 2-oxoisovalerate => 2-oxoisocaproate (M00432)
